One subsystem of Gut microbiome atlas model msp_1065, a genome-scale metabolic model of unclassified Veillonellaceae (metagenomic species pangenome msp_1065): 7 reactions.
The model file names no subsystems; reactions are grouped by the subsystem or pathway that their identifiers have in BiGG, VMH, KEGG or MetaCyc, so a group may be only a fragment of its pathway.

reaction | equation | compartment | EC | gene rule | PMID
rxn00735 | NADH + CO2 + 2-Oxobutyrate <=> NAD + D-erythro-3-Methylmalate | cytosol | 1.1.1.85 | - | -
rxn02751 | H2O + Citraconate <=> D-erythro-3-Methylmalate | cytosol | - | - | -
L-Valine:pyruvate aminotransferase | Pyruvate + L-Valine <=> L-Alanine + 3-Methyl-2-oxobutanoate | cytosol | 2.6.1.66 | - | -
(R)-2-Methylmalate hydro-lyase | D-Citramalate <=> H2O + Citraconate | cytosol | 4.2.1.35 | - | -
2-Isopropylmalate hydro-lyase | 2-Isopropylmalate <=> H2O + 2-Isopropylmaleate | cytosol | 4.2.1.33 | - | -
3-Isopropylmalate hydro-lyase | 3-Isopropylmalate <=> H2O + 2-Isopropylmaleate | cytosol | 4.2.1.33 | - | -
3-Isopropylmalate:NAD+ oxidoreductase | NAD + 3-Isopropylmalate <=> NADH + H+ + 2-isopropyl-3-oxosuccinate | cytosol | 1.1.1.85 | - | -

Subsystem: Valine, leucine and isoleucine biosynthesis